A KEGG organism pathway
Organism: Mangifera indica (mango) (Eukaryotes > Plants > Eudicots > Sumac family)
The steps and any description are KEGG's general ones. This genome's genes are matched to them by orthology.

Reactions
  Formamide => Ammonia. Formamide + H2O <=> Formate + Ammonia (R00524, EC 3.5.1.49). Catalysed by formamidase: 123199143, 123199144.
  Hydrogen cyanide + L-Cysteine => 3-Cyano-L-alanine. L-Cysteine + Hydrogen cyanide <=> Hydrogen sulfide + 3-Cyano-L-alanine (R03524, EC 4.4.1.9). Catalysed by L-3-cyanoalanine synthase/ cysteine synthase: 123217493.
  3-Cyano-L-alanine => L-Aspartate. 3-Cyano-L-alanine + 2 H2O <=> L-Aspartate + Ammonia (R00486, EC 3.5.5.4). Catalysed by beta-cyano-L-alanine hydratase/nitrilase: 123209435.
  L-Asparagine => L-Aspartate. L-Asparagine + H2O <=> L-Aspartate + Ammonia (R00485, EC 3.5.1.1). Catalysed by L-asparaginase / beta-aspartyl-peptidase: 123202999, 123210009, 123229334.
  3-Cyano-L-alanine => L-Asparagine. L-Asparagine <=> 3-Cyano-L-alanine + H2O (R01267, EC 3.5.5.4, 4.2.1.65). Catalysed by beta-cyano-L-alanine hydratase/nitrilase: 123209435.
  3-Cyano-L-alanine => gamma-Glutamyl-beta-cyanoalanine. 3-Cyano-L-alanine + L-Glutamate <=> gamma-Glutamyl-beta-cyanoalanine + H2O (R03970, EC 2.3.2.2). Catalysed by gamma-glutamyltranspeptidase / glutathione hydrolase / leukotriene-C4 hydrolase: 123194612, 123205431, 123222787.
  3-Aminopropiononitrile => gamma-Glutamyl-beta-aminopropiononitrile. 3-Aminopropiononitrile + L-Glutamate <=> gamma-Glutamyl-beta-aminopropiononitrile + H2O (R03971, EC 2.3.2.2). Catalysed by gamma-glutamyltranspeptidase / glutathione hydrolase / leukotriene-C4 hydrolase: 123194612, 123205431, 123222787.
  Dhurrin => (S)-4-Hydroxymandelonitrile. Dhurrin + H2O <=> (S)-4-Hydroxymandelonitrile + beta-D-Glucose (R10035, EC 3.2.1.21). Catalysed by beta-glucosidase: 123204808, 123213092, 123213159, 123213342, 123213343, 123213738, 123213739, 123213740, 123213741, 123214363, 123214486, 123214487, 123216379, 123216470, 123216757, 123219058, 123223536; beta-glucosidase: 123192326, 123193186, 123199555, 123208306, 123209516, 123209821, 123220407, 123225631; beta-glucosidase: 123192333, 123196778, 123202283, 123204522, 123214601, 123225490.
  Glycine <=> L-Serine. 5,10-Methylenetetrahydrofolate + Glycine + H2O <=> Tetrahydrofolate + L-Serine (R00945, EC 2.1.2.1). Catalysed by glycine hydroxymethyltransferase: 123193278, 123194721, 123202711, 123212004, 123214422, 123221263, 123228584, 123229348.
  Mandelonitrile => Hydrogen cyanide. Mandelonitrile <=> Hydrogen cyanide + Benzaldehyde (R01767, EC 4.1.2.10). Catalysed by (R)-mandelonitrile lyase: 123212454, 123212483.
  Prunasin => Mandelonitrile. Prunasin + H2O <=> Mandelonitrile + D-Glucose (R02558, EC 3.2.1.21). Catalysed by beta-glucosidase: 123204808, 123213092, 123213159, 123213342, 123213343, 123213738, 123213739, 123213740, 123213741, 123214363, 123214486, 123214487, 123216379, 123216470, 123216757, 123219058, 123223536; beta-glucosidase: 123192326, 123193186, 123199555, 123208306, 123209516, 123209821, 123220407, 123225631; beta-glucosidase: 123192333, 123196778, 123202283, 123204522, 123214601, 123225490.
  Amygdalin => Prunasin. Prunasin + D-Glucose <=> Amygdalin + H2O (R02985, EC 3.2.1.21). Catalysed by beta-glucosidase: 123204808, 123213092, 123213159, 123213342, 123213343, 123213738, 123213739, 123213740, 123213741, 123214363, 123214486, 123214487, 123216379, 123216470, 123216757, 123219058, 123223536; beta-glucosidase: 123192326, 123193186, 123199555, 123208306, 123209516, 123209821, 123220407, 123225631; beta-glucosidase: 123192333, 123196778, 123202283, 123204522, 123214601, 123225490.
  Lotaustralin => (2R)-2-Hydroxy-2-methylbutanenitrile. Lotaustralin + H2O <=> (2R)-2-Hydroxy-2-methylbutanenitrile + beta-D-Glucose (R10039, EC 3.2.1.21). Catalysed by beta-glucosidase: 123204808, 123213092, 123213159, 123213342, 123213343, 123213738, 123213739, 123213740, 123213741, 123214363, 123214486, 123214487, 123216379, 123216470, 123216757, 123219058, 123223536; beta-glucosidase: 123192326, 123193186, 123199555, 123208306, 123209516, 123209821, 123220407, 123225631; beta-glucosidase: 123192333, 123196778, 123202283, 123204522, 123214601, 123225490.
  Linamarin => Acetone cyanohydrin. Linamarin + H2O <=> Acetone cyanohydrin + beta-D-Glucose (R10040, EC 3.2.1.21). Catalysed by beta-glucosidase: 123204808, 123213092, 123213159, 123213342, 123213343, 123213738, 123213739, 123213740, 123213741, 123214363, 123214486, 123214487, 123216379, 123216470, 123216757, 123219058, 123223536; beta-glucosidase: 123192326, 123193186, 123199555, 123208306, 123209516, 123209821, 123220407, 123225631; beta-glucosidase: 123192333, 123196778, 123202283, 123204522, 123214601, 123225490.

This pathway is Cyanoamino acid metabolism - Mangifera indica (mango).
KEGG pathway minc00460
Class: Metabolism > Metabolism of other amino acids
